Pathway: Viral life cycle - HIV-1 - Hemiscyllium ocellatum (epaulette shark)
KEGG pathway hoc03250
Organism: Hemiscyllium ocellatum (epaulette shark) (Eukaryotes > Animals > other Vertebrates > Cartilaginous fishes)
Genes are placed on KEGG's reference pathway by orthology. The organism may not use every step.
Class: Genetic Information Processing > Information processing in viruses

Interactions and regulation (reference wiring, genes placed by orthology)
  hgs binds tsg101a.
  132835032 [PPIA] group (132835032 [PPIA], 132835050 [PPIA], 132835062 [PPIA], 132837000 [PPIA]) binds tnpo3/132831462 [TRPO3].
  tnpo3/132831462 [TRPO3] binds cpsf6.
  cpsf6 binds tnpo3/132831462 [TRPO3].
  tnpo3/132831462 [TRPO3] binds 132835032 [PPIA] group.
  ran binds 132818410 [XPO1]/132819785 [XPO1].
  aff4 binds cdk9, 132817055 [CCNT], ell2/ell/132834259 [ELL] and mllt3/132828817 [MLLT1_3].
  cdk9 phosphorylates nelfa group (nelfa, nelfb, nelfcd, nelfe) and supt4h1/supt5h.

Genes
  132834659: furin-like isoform X1 [K01349; EC 3.4.21.75]
  cdk9 (132825708): cyclin-dependent kinase 9 [K02211; EC 2.7.11.22, 2.7.11.23]
  132835032: peptidyl-prolyl cis-trans isomerase-like [K03767; EC 5.2.1.8]
  132835050: peptidyl-prolyl cis-trans isomerase-like [K03767; EC 5.2.1.8]
  132835062: peptidyl-prolyl cis-trans isomerase-like isoform X1 [K03767; EC 5.2.1.8]
  132837000: peptidyl-prolyl cis-trans isomerase A-like isoform X1 [K03767; EC 5.2.1.8]
  132817406: C-X-C chemokine receptor type 4-like [K04189]
  crebbpb (132825409): CREB binding protein b isoform X1 [K04498; EC 2.3.1.48]
  132831480: histone acetyltransferase p300-like [K04498; EC 2.3.1.48]
  kat2b (132815755): histone acetyltransferase KAT2B isoform X1 [K06062; EC 2.3.1.48]
  kat2a (132831047): histone acetyltransferase KAT2A [K06062; EC 2.3.1.48]
  ran (132827273): GTP-binding nuclear protein Ran [K07936]
  pin1 (132835850): peptidyl-prolyl cis-trans isomerase NIMA-interacting 1 [K09578; EC 5.2.1.8]
  map1b (132822844): microtubule-associated protein 1 [K10429]
  map1sa (132828858): microtubule-associated protein 1 [K10429]
  map1aa (132834722): microtubule-associated protein 1 [K10429]
  132827426: SWI/SNF-related matrix-associated actin-dependent regulator of chromatin subfamily B member 1-A isoform X1 [K11648]
  132834491: SWI/SNF-related matrix-associated actin-dependent regulator of chromatin subfamily B member 1-like isoform X1 [K11648]
  ranbp2 (132816443): E3 SUMO-protein ligase RanBP2 [K12172; EC 2.3.2.-]
  hgs (132827930): hepatocyte growth factor-regulated tyrosine kinase substrate [K12182]
  tsg101a (132824172): ESCRT-I complex subunit TSG101 [K12183]
  chmp4ba (132823011): charged multivesicular body protein 4A/B [K12194]
  chmp6b (132827768): charged multivesicular body protein 6 [K12195]
  pdcd6ip (132812056): programmed cell death 6-interacting protein [K12200]
  132818410: exportin-1-like [K14290]
  132819785: exportin-1 [K14290]
  nup153 (132832215): nuclear pore complex protein Nup153 [K14296]
  cpsf6 (132824890): cleavage and polyadenylation specificity factor subunit 6 [K14398]
  132821182: interferon-induced GTP-binding protein Mx1-like [K14754]
  132821185: interferon-induced GTP-binding protein Mx3-like isoform X1 [K14754]
  132821186: interferon-induced GTP-binding protein Mx-like [K14754]
  supt4h1 (132830337): transcription elongation factor SPT4 [K15171]
  supt5h (132836797): LOW QUALITY PROTEIN: transcription elongation factor SPT5 [K15172]
  nelfa (132818113): negative elongation factor A [K15179]
  nelfb (132825655): negative elongation factor B [K15180]
  nelfcd (132822879): negative elongation factor C/D isoform X1 [K15181]
  nelfe (132832743): negative elongation factor E [K15182]
  ell2 (132827665): RNA polymerase II elongation factor ELL2 isoform X1 [K15183]
  ell (132828988): RNA polymerase II elongation factor ELL [K15183]
  132834259: RNA polymerase II elongation factor ELL isoform X1 [K15183]
  aff4 (132823450): AF4/FMR2 family member 4 isoform X1 [K15185]
  132828817: protein ENL-like [K15187]
  mllt3 (132829366): protein AF-9 isoform X1 [K15187]
  132817055: cyclin-T2-like isoform X1 [K15188]
  tnpo3 (132826686): transportin-3 [K15436]
  132831462: transportin-3 [K15436]
  132822333: protein bicaudal D [K18739]
  bicd1a (132824750): protein bicaudal D [K18739]
  132822847: deoxynucleoside triphosphate triphosphohydrolase SAMHD1-like [K22544; EC 3.1.5.-]
  132822997: deoxynucleoside triphosphate triphosphohydrolase SAMHD1-like [K22544; EC 3.1.5.-]
  psip1a (132825265): PC4 and SFRS1 interacting protein 1a [K25057]
  serinc5 (132822360): serine incorporator 5 [K25655]
  132822928: serine incorporator 3 [K25661]
  mdfic (132824691): MyoD family inhibitor domain-containing protein [K27688]
